One subsystem of Gut microbiome atlas model msp_1277, a genome-scale metabolic model of unclassified Acidaminococcus (metagenomic species pangenome msp_1277): 4 reactions.
The model file names no subsystems; reactions are grouped by the subsystem or pathway that their identifiers have in BiGG, VMH, KEGG or MetaCyc, so a group may be only a fragment of its pathway.

1. acetaldehyde:NAD+ oxidoreductase (CoA-acetylating), EC 1.2.1.10
   NAD + CoA + Acetaldehyde -> NADH + Acetyl-CoA + H+  (cytosol)

2. L-Phenylalanine:2-oxoglutarate aminotransferase, EC 2.6.1.1, 2.6.1.1, 2.6.1.9, 2.6.1.5, 2.6.1.57, 2.6.1.58, 2.6.1.9
   2-Oxoglutarate + L-Phenylalanine <-> L-Glutamate + Phenylpyruvate  (cytosol)

3. N-Benzoylglycine amidohydrolase, EC 3.5.1.32
   H2O + Hippurate <-> Glycine + Benzoate  (cytosol)

4. (S)-3-hydroxyacyl-CoA:NAD+ oxidoreductase, EC 1.1.1.35
   NADH + H+ + 3-Oxoadipyl-CoA -> NAD + (3S)-3-Hydroxyadipyl-CoA  (cytosol)

Subsystem: Phenylalanine metabolism